L-histidine degradation into L-glutamate in Paracoccus shanxieyensis

Class: Amino-acid degradation. Proteins placed by automatic annotation (unreviewed entries).

Sub-pathway: N-formimidoyl-L-glutamate from L-histidine
Step 1 of 3: histidine ammonia-lyase (EC 4.3.1.3). Genes: hutH (GL284_06830, A0A6L6IZZ4)
  L-histidine = trans-urocanate + NH4(+) [RHEA:21232]
Step 2 of 3: urocanate hydratase (EC 4.2.1.49). Genes: hutU (GL284_12275, A0A6L6J0V6)
  4-imidazolone-5-propanoate = trans-urocanate + H2O [RHEA:13101]
Step 3 of 3: imidazolonepropionase (EC 3.5.2.7). Genes: hutI (GL284_12285, A0A6L6J2Q3)
  4-imidazolone-5-propanoate + H2O = N-formimidoyl-L-glutamate [RHEA:23660]
